One subsystem of EMBL GEMs Sinorhizobium fredii NGR234, a genome-scale metabolic model of Sinorhizobium fredii NGR234: 19 reactions and 28 genes.
The model file names no subsystems; reactions are grouped by the subsystem or pathway that their identifiers have in BiGG, VMH, KEGG or MetaCyc, so a group may be only a fragment of its pathway.

1. 3-deoxy-D-arabino-heptulosonate 7-phosphate synthetase, EC 2.5.1.54
   D-Erythrose 4-phosphate + H2O + Phosphoenolpyruvate → 2-Dehydro-3-deoxy-D-arabino-heptonate 7-phosphate + Phosphate  (cytosol)
   Genes: YP_002822429.1

2. 3-dehydroquinate synthase, EC 4.2.3.4
   2-Dehydro-3-deoxy-D-arabino-heptonate 7-phosphate → 3-Dehydroquinate + Phosphate  (cytosol)
   Genes: YP_002827224.1

3. 3-dehydroquinate dehydratase, irreversible, EC 4.2.1.10
   3-Dehydroquinate → 3-Dehydroshikimate + H2O  (cytosol)
   Genes: YP_002822813.1 or YP_002825648.1

4. Shikimate dehydrogenase, EC 1.1.1.282
   3-Dehydroshikimate + H+ + NADPH ⇌ NADP+ + Shikimate  (cytosol)
   Genes: YP_002822811.1 or YP_002827835.1

5. Shikimate kinase, EC 2.7.1.71
   ATP + Shikimate → ADP + H+ + Shikimate 5-phosphate  (cytosol)
   Genes: YP_002827225.1

6. 3-phosphoshikimate 1-carboxyvinyltransferase, EC 2.5.1.19
   Phosphoenolpyruvate + Shikimate 5-phosphate ⇌ 5-O-(1-Carboxyvinyl)-3-phosphoshikimate + Phosphate  (cytosol)
   Genes: YP_002828058.1

7. Chorismate synthase, EC 4.2.3.5
   5-O-(1-Carboxyvinyl)-3-phosphoshikimate → Chorismate + Phosphate  (cytosol)
   Genes: YP_002825069.1

8. Anthranilate synthase, EC 4.1.3.27
   Chorismate + L-Glutamine → Anthranilate + L-Glutamate + H+ + Pyruvate  (cytosol)

9. Anthranilate phosphoribosyltransferase, EC 2.4.2.18
   Anthranilate + 5-Phospho-alpha-D-ribose 1-diphosphate → Diphosphate + N-(5-Phospho-D-ribosyl)anthranilate  (cytosol)
   Genes: YP_002825985.1

10. Phosphoribosylanthranilate isomerase (irreversible), EC 5.3.1.24
   N-(5-Phospho-D-ribosyl)anthranilate → 1-(2-Carboxyphenylamino)-1-deoxy-D-ribulose 5-phosphate  (cytosol)
   Genes: YP_002827860.1

11. Indole-3-glycerol-phosphate synthase, EC 4.1.1.48
   1-(2-Carboxyphenylamino)-1-deoxy-D-ribulose 5-phosphate + H+ → C'-(3-Indolyl)-glycerol 3-phosphate + CO2 + H2O  (cytosol)
   Genes: YP_002825984.1

12. Tryptophan synthase (indoleglycerol phosphate), EC 4.2.1.20
   C'-(3-Indolyl)-glycerol 3-phosphate + L-Serine → Glyceraldehyde 3-phosphate + H2O + L-Tryptophan  (cytosol)
   Genes: YP_002827861.1 and YP_002827862.1

13. Tryptophan synthase (indoleglycerol phosphate), EC 4.2.1.20
   C'-(3-Indolyl)-glycerol 3-phosphate → Glyceraldehyde 3-phosphate + Indole  (cytosol)
   Genes: YP_002827862.1

14. Tryptophan synthase (indole), EC 4.2.1.20
   Indole + L-Serine → H2O + L-Tryptophan  (cytosol)
   Genes: YP_002827861.1

15. Phenylalanine transaminase, EC 2.6.1.9
   2-Oxoglutarate + L-Phenylalanine ⇌ L-Glutamate + Phenylpyruvate  (cytosol)
   Genes: NP_444125.1 or YP_002824740.1 or YP_002825273.1 or YP_002825356.1 or YP_002826484.1 or YP_002826508.1 or YP_002826788.1 or YP_002827049.1 or YP_002827210.1 or YP_002827779.1 or YP_002828121.1

16. Tyrosine transaminase, EC 2.6.1.1, 2.6.1.5, 2.6.1.57
   2-Oxoglutarate + L-Tyrosine ⇌ 3-(4-Hydroxyphenyl)pyruvate + L-Glutamate  (cytosol)
   Genes: NP_444125.1 or YP_002824740.1 or YP_002825356.1 or YP_002826484.1 or YP_002826508.1 or YP_002826788.1 or YP_002827049.1 or YP_002827210.1 or YP_002827779.1 or YP_002828121.1

17. Chorismate mutase, EC 5.4.99.5
   Chorismate → Prephenate  (cytosol)
   Genes: YP_002827710.1

18. Prephenate dehydrogenase, EC 1.3.1.12
   NAD+ + Prephenate → 3-(4-Hydroxyphenyl)pyruvate + CO2 + NADH  (cytosol)
   Genes: YP_002827209.1 or YP_002827710.1 or YP_002828058.1

19. Prephenate dehydratase, EC 4.2.1.91
   H+ + Prephenate → CO2 + H2O + Phenylpyruvate  (cytosol)
   Genes: YP_002828028.1

Genes: YP_002825985.1, YP_002827710.1, YP_002825069.1, YP_002822429.1, YP_002827224.1, YP_002822813.1, YP_002825648.1, YP_002825984.1, NP_444125.1, YP_002824740.1, YP_002825273.1, YP_002825356.1, YP_002826484.1, YP_002826508.1, YP_002826788.1, YP_002827049.1, YP_002827210.1, YP_002827779.1, YP_002828121.1, YP_002827209.1, YP_002828058.1, YP_002828028.1, YP_002827860.1, YP_002822811.1, YP_002827835.1, YP_002827225.1, YP_002827861.1, YP_002827862.1

Subsystem: Tyrosine, Tryptophan, and Phenylalanine Metabolism